Organism: Bradyrhizobium cajani. Proteins placed by automatic annotation (unreviewed entries).

Sub-pathway: malonyl-CoA from acetyl-CoA
Step 1 of 1: biotin carboxylase (EC 6.3.4.14). Genes: accC (GPL20_34960, A0A844TMZ2)
  N(6)-biotinyl-L-lysyl-[protein] + hydrogencarbonate + ATP = N(6)-carboxybiotinyl-L-lysyl-[protein] + ADP + phosphate + H(+) [RHEA:13501]
Step 1 of 1: acetyl-CoA carboxytransferase (EC 2.1.3.15). Genes: accD (GPL20_30460, A0A844TE60), accA (GPL20_34660, A0A844TMU7)
  N(6)-carboxybiotinyl-L-lysyl-[protein] + acetyl-CoA = N(6)-biotinyl-L-lysyl-[protein] + malonyl-CoA [RHEA:54728]

Pathway: malonyl-CoA biosynthesis (lipid metabolism) in Bradyrhizobium cajani.
